EMBL GEMs Luteibacter rhizovicinus DSM 16549: Pentose phosphate pathway
Organism: Luteibacter rhizovicinus DSM 16549
12 reactions and 13 genes.
The model file names no subsystems; reactions are grouped by the subsystem or pathway that their identifiers have in BiGG, VMH, KEGG or MetaCyc, so a group may be only a fragment of its pathway.

reaction | equation | compartment | EC | gene rule | PMID
G6PDH2r: Glucose 6-phosphate dehydrogenase | D-Glucose 6-phosphate + NADP+ ⇌ 6-phospho-D-glucono-1,5-lactone + H+ + NADPH | cytosol | 1.1.1.49 | WP_046969080.1 or WP_046969569.1 | -
PGL: 6-phosphogluconolactonase | 6-phospho-D-glucono-1,5-lactone + H2O → 6-Phospho-D-gluconate + H+ | cytosol | 3.1.1.31 | WP_046969562.1 | -
EDD: 6-phosphogluconate dehydratase | 6-Phospho-D-gluconate → 2-Dehydro-3-deoxy-D-gluconate 6-phosphate + H2O | cytosol | 4.2.1.12 | WP_046969561.1 | -
EDA: 2-dehydro-3-deoxy-phosphogluconate aldolase | 2-Dehydro-3-deoxy-D-gluconate 6-phosphate → Glyceraldehyde 3-phosphate + Pyruvate | cytosol | 4.1.2.55 | WP_046969568.1 | -
TALA: Transaldolase | Glyceraldehyde 3-phosphate + Sedoheptulose 7-phosphate ⇌ D-Erythrose 4-phosphate + D-Fructose 6-phosphate | cytosol | 2.2.1.2 | WP_046967548.1 or WP_046968919.1 | -
TKT2: Transketolase | D-Erythrose 4-phosphate + D-Xylulose 5-phosphate ⇌ D-Fructose 6-phosphate + Glyceraldehyde 3-phosphate | cytosol | 2.2.1.1 | WP_046968553.1 | -
TKT1: Transketolase | Alpha-D-Ribose 5-phosphate + D-Xylulose 5-phosphate ⇌ Glyceraldehyde 3-phosphate + Sedoheptulose 7-phosphate | cytosol | 2.2.1.1 | WP_046968553.1 | -
GND: Phosphogluconate dehydrogenase | 6-Phospho-D-gluconate + NADP+ → CO2 + NADPH + D-Ribulose 5-phosphate | cytosol | 1.1.1.44 | WP_046966325.1 or WP_046966728.1 | -
RPE: Ribulose 5-phosphate 3-epimerase | D-Ribulose 5-phosphate ⇌ D-Xylulose 5-phosphate | cytosol | 5.1.3.1 | WP_046967897.1 | -
RPI: Ribose-5-phosphate isomerase | Alpha-D-Ribose 5-phosphate ⇌ D-Ribulose 5-phosphate | cytosol | 5.3.1.6 | WP_046967969.1 | -
G6PI: Glucose 6 phosphate isomerase | D-Glucose 6-phosphate ⇌ Beta D glucose 6 phosphate | cytosol | 5.3.1.9 | WP_046967326.1 | -
G6PBDH: Beta-D-Glucose-6-phosphate NADP+ 1-oxoreductase | NADP+ + Beta D glucose 6 phosphate → 6-phospho-D-glucono-1,5-lactone + H+ + NADPH | cytosol | 1.1.1.49 | WP_046969569.1 | -